Ether lipid biosynthesis in Bombus impatiens

Class: Glycerolipid metabolism. Proteins placed by automatic annotation (unreviewed entries).

Member: alkylglycerone-phosphate synthase (EC 2.5.1.26). Genes: LOC100749573 (A0A6P3E136)
  a long chain fatty alcohol + a 1-acylglycerone 3-phosphate = a 1-O-alkylglycerone 3-phosphate + a long-chain fatty acid + H(+) [RHEA:36171]
